Organism: Mus musculus (translated from human by orthology)

Regulation collected from pathway and interaction resources:
Ar (Androgen receptor) regulates transcription of [this gene product] [HTRIdb; PMID 20610535]
Foxp3 (Forkhead box protein P3) regulates transcription of [this gene product] [HTRIdb; PMID 20554955]

Target: Cfap299
Identifier: Q810M1
Protein name: Cilia- and flagella-associated protein 299